Membrane bioenergetics in Streptomyces catenulae NRRL B 2342
Subsystem of EMBL GEMs Streptomyces catenulae NRRL B 2342, a genome-scale metabolic model of Streptomyces catenulae NRRL B 2342. It holds 3 reactions and 4 genes.
The model file names no subsystems; reactions are grouped by the subsystem or pathway that their identifiers have in BiGG, VMH, KEGG or MetaCyc, so a group may be only a fragment of its pathway.

reaction | equation | compartment | EC | gene rule | PMID
FMNRy: FMN reductase  NADPH dependent | FMN + H+ + NADPH -> NADP+ + Flavin mononucleotide reduced | cytosol | - | - | -
CYTB_B2: Menaquinol oxidase  71 protons | 2 H+ [cytosol] + 0.5 O2 [cytosol] + Menaquinol 7 [cytosol] -> H2O [cytosol] + 2 H+ [extracellular space] + Menaquinone 7 [cytosol] | several | - | WP_030289100.1 and WP_030289102.1 | -
NADH4: NADH dehydrogenase  Menaquinone 7  no proton | H+ + NADH + Menaquinone 7 -> NAD+ + Menaquinol 7 | cytosol | - | WP_030282179.1 or WP_078654016.1 | -

Genes: WP_030289100.1, WP_030289102.1, WP_030282179.1, WP_078654016.1